One subsystem of EMBL GEMs Streptomyces rochei NRRL B 2410, a genome-scale metabolic model of Streptomyces rochei NRRL B 2410: 3 reactions and 5 genes.
The model file names no subsystems; reactions are grouped by the subsystem or pathway that their identifiers have in BiGG, VMH, KEGG or MetaCyc, so a group may be only a fragment of its pathway.

reaction | equation | compartment | EC | gene rule | PMID
Glycolate oxidase | Glycolate + O2 => Glyoxylate + Hydrogen peroxide | cytosol | 1.1.3.15 | P7W03_RS14120 | -
Glyoxylate oxidase | Glyoxylate + H2O + NAD+ => 2 H+ + NADH + Oxalate | cytosol | - | exaC or WP_019329859.1 or WP_086876434.1 | -
Glycine oxidase | Glycine + H2O + O2 => Glyoxylate + Hydrogen peroxide + Ammonium | cytosol | 1.4.3.19, 1.4.3.3 | WP_086876360.1 | -

Subsystem: Glyoxylate and dicarboxylate metabolism